Anaplerotic Reactions in Alicycliphilus denitrificans K601
Subsystem of EMBL GEMs Alicycliphilus denitrificans K601, a genome-scale metabolic model of Alicycliphilus denitrificans K601. It holds 7 reactions and 7 genes.
The model file names no subsystems; reactions are grouped by the subsystem or pathway that their identifiers have in BiGG, VMH, KEGG or MetaCyc, so a group may be only a fragment of its pathway.

- Isocitrate -> Glyoxylate + Succinate in the cytosol. Isocitrate lyase (EC 4.1.3.1), encoded by WP_013519338.1.
- Acetyl-CoA + Glyoxylate + H2O -> CoA + H+ + L-Malate in the cytosol. Malate synthase (EC 2.3.3.9), encoded by WP_013520839.1.
- L-Malate + NADP+ -> CO2 + NADPH + Pyruvate in the cytosol. Malic enzyme (NADP) (EC 1.1.1.40), encoded by WP_013521113.1.
- H2O + Diphosphate -> H+ + 2 Phosphate in the cytosol. Inorganic diphosphatase (EC 3.6.1.1), encoded by WP_013518606.1 or WP_013519856.1.
- H2O + Inorganic triphosphate -> H+ + Phosphate + Diphosphate in the cytosol. Inorganic triphosphatase (EC 3.6.1.25), encoded by WP_013519856.1.
- CO2 + H2O + Phosphoenolpyruvate -> H+ + Oxaloacetate + Phosphate in the cytosol. Phosphoenolpyruvate carboxylase (EC 4.1.1.31), encoded by WP_013519628.1.
- ATP + Oxaloacetate -> ADP + CO2 + Phosphoenolpyruvate in the cytosol. Phosphoenolpyruvate carboxykinase (EC 4.1.1.49), encoded by WP_013517037.1.

Genes: WP_013519338.1, WP_013520839.1, WP_013521113.1, WP_013518606.1, WP_013519856.1, WP_013519628.1, WP_013517037.1